Organism: Trifolium pratense
Source: RedcloverCyc enzyme list, placed on PMN pathways by enzyme name (computationally predicted pathway/genome database)

Steps:
1. lupeol + NADPH + dioxygen + H+ => betulin + NADP+ + H2O (EC 1.14.13)
   enzyme: beta-amyrin 28-monooxygenase, encoded by TP57577_TGAC_V2_GENE6762, TP57577_TGAC_V2_GENE25479, TP57577_TGAC_V2_GENE6185
2. betulin + NADPH + H+ + dioxygen => betulinic aldehyde + NADP+ + 2 H2O (EC 1.14.19)
   enzyme: beta-amyrin 28-monooxygenase, encoded by TP57577_TGAC_V2_GENE6762, TP57577_TGAC_V2_GENE25479, TP57577_TGAC_V2_GENE6185
3. betulinic aldehyde + NADPH + dioxygen => betulinate + NADP+ + H2O (EC 1.14.13)
   enzyme: beta-amyrin 28-monooxygenase, encoded by TP57577_TGAC_V2_GENE6762, TP57577_TGAC_V2_GENE25479, TP57577_TGAC_V2_GENE6185

Genes (3): TP57577_TGAC_V2_GENE6762, TP57577_TGAC_V2_GENE25479, TP57577_TGAC_V2_GENE6185

This is the pathway betulinate biosynthesis

Identifier: PWY-7067
Pathway class: Triterpenoid Biosynthesis
Linked pathways: lupeol -> lupeol biosynthesis
Evidence in the reference record: computational

Summary (from the reference record of this pathway):
Betulinate is a hydroxyl pentacyclic triterpenoic acid that occurs naturally in many plants. As many other triterpenoids betulinate (betulinic acid) has been reported to exhibit a variety of pharmacological effects such as cytotoxic activity [PMID 18835348], activation of insulin secretion in pancreatic β-cells [PMID 14733500], anti-human immunodeficiency virus (HIV) activities [PMID 19520182] and antitumor activity [PMID 20075711] by inducing apoptosis in tumor cells [PMID 15802021]. The cyclization of 2,3-oxidosqualene to form lupeol in this pathway is catalyzed by a oxidosqualene cyclase (lupeol synthase) (see lupeol biosynthesis). A microsomal cytochrome P450-dependent oxidase (CYP716A12) catalyzes a series of oxidation reactions at C-28 of the lupeol backbone which results in the formation of betulinate through the intermediates betulin and probably betulinic aldehyde. The multifunctional lupeol 28-oxidase (CYP716A12) was not only able to carry out the three sequential oxidation steps from lupeol towards betulinate but was also found to catalyze the three-step-oxidation of both α-amyrin to form ursolate (acting as α-amyrin 28-oxidase, see ursolate biosynthesis) and β-amyrin to biosynthesize oleanolate (acting as β-amyrin 28-oxidase, see oleanolate biosynthesis) [PMID 22039103]. Besides the multifunctional Medicago lupeol 28-oxidase another cytochrome P450-dependent oxidase (CYP716A15) has been identified in Vitis vinifera through coexpression analysis and shown to catalyze the same series of oxidations on C-28 of the lupeol core structure to form betulinate [PMID 22039103]. Such multifunctional cytochrome P450's functionalizing substrate backbones with a series of oxidative steps have also been reported in the formation of another triterpenoid, i.e. glycyrrhetinate (see glycyrrhetinate biosynthesis) where β-amyrin 11-oxidase (CYP88D6) and 11-oxo-β-amyrin 30-oxidase (CYP72A154) have been shown to carry out a sequential two (on C-11) and three-step substrate oxidation (on C-30), respectively [PMID 18779566] [PMID 22128119].
